AGORA2 Clostridium citroniae WAL 17108: Fatty acid synthesis (part 2 of 2)
Organism: Clostridium citroniae WAL 17108
105 reactions and 44 genes.

49. 6-methyl-octanoyl-ACPmalonyl-[acyl-carrier-protein] C-acyltransferase (decarboxylating) (3OAS6M8), EC 2.3.1.41
   6-methyl-octanoyl-ACP + H+ + Malonyl-[acyl-carrier protein] -> 8-methyl-3-oxo-decanoyl-ACP + acyl carrier protein + CO2  (cytosol)
   Genes: g.27477.CDS.5916 and g.27477.CDS.5180

50. 8-methyl-3-oxo-decanoyl-ACPNADP+ oxidoreductase (3OAR8M10), EC 1.1.1.100
   8-methyl-3-oxo-decanoyl-ACP + H+ + NADPH <-> 8-methyl-3-hydroxy-decanoyl-ACP + NADP+  (cytosol)
   Genes: g.27477.CDS.3270 or g.27477.CDS.5575 or g.27477.CDS.1847 or g.27477.CDS.5632 or g.27477.CDS.2053 or g.27477.CDS.2806 or g.27477.CDS.5233 or g.27477.CDS.708 or g.27477.CDS.3615 or g.27477.CDS.1774 or g.27477.CDS.5645 or g.27477.CDS.4845 or g.27477.CDS.2636 or g.27477.CDS.1548 or g.27477.CDS.2390 or g.27477.CDS.5213 or g.27477.CDS.4158 or g.27477.CDS.6202 or g.27477.CDS.5720 or g.27477.CDS.2040 or g.27477.CDS.1984 or g.27477.CDS.4476 or g.27477.CDS.2315 or g.27477.CDS.593 or g.27477.CDS.3628 or g.27477.CDS.2197 or g.27477.CDS.1512 or g.27477.CDS.5080 or g.27477.CDS.6174 or g.27477.CDS.5414

51. 8-methyl-3-hydroxy-decanoyl-ACP hydro-lyase (3HAD8M10), EC 4.2.1.59
   8-methyl-3-hydroxy-decanoyl-ACP -> 8-methyl-trans-dec-2-enoyl-ACP + H2O  (cytosol)

52. 8-methyl-trans-dec-2-enoyl-ACPNAD+ oxidoreductase (A-specific) (EAR8M10x), EC 1.3.1.9
   8-methyl-trans-dec-2-enoyl-ACP + H+ + NADH -> 8-methyl-decanoyl-ACP + NAD+  (cytosol)

53. 8-methyl-decanoyl-ACPmalonyl-[acyl-carrier-protein] C-acyltransferase (decarboxylating) (3OAS8M10), EC 2.3.1.41
   8-methyl-decanoyl-ACP + H+ + Malonyl-[acyl-carrier protein] -> 10-methyl-3-oxo-dodecanoyl-ACP + acyl carrier protein + CO2  (cytosol)
   Genes: g.27477.CDS.5180 and g.27477.CDS.5916

54. 10-methyl-3-oxo-dodecanoyl-ACPNADP+ oxidoreductase (3OAR10M12), EC 1.1.1.100
   10-methyl-3-oxo-dodecanoyl-ACP + H+ + NADPH <-> 10-methyl-3-hydroxy-dodecanoyl-ACP + NADP+  (cytosol)
   Genes: g.27477.CDS.1847 or g.27477.CDS.5575 or g.27477.CDS.5632 or g.27477.CDS.2053 or g.27477.CDS.2806 or g.27477.CDS.3270 or g.27477.CDS.3615 or g.27477.CDS.4845 or g.27477.CDS.1774 or g.27477.CDS.5645 or g.27477.CDS.1548 or g.27477.CDS.2636 or g.27477.CDS.5233 or g.27477.CDS.708 or g.27477.CDS.6202 or g.27477.CDS.5720 or g.27477.CDS.2040 or g.27477.CDS.1984 or g.27477.CDS.2315 or g.27477.CDS.4476 or g.27477.CDS.2390 or g.27477.CDS.5213 or g.27477.CDS.4158 or g.27477.CDS.3628 or g.27477.CDS.2197 or g.27477.CDS.1512 or g.27477.CDS.6174 or g.27477.CDS.5080 or g.27477.CDS.5414 or g.27477.CDS.593

55. 10-methyl-3-hydroxy-dodecanoyl-ACP hydro-lyase (3HAD10M12), EC 4.2.1.59
   10-methyl-3-hydroxy-dodecanoyl-ACP -> 10-methyl-trans-dodec-2-enoyl-ACP + H2O  (cytosol)

56. 10mtddec2eACP[c][e]:nad[c]P+ oxidoreductase (A-specific) (EAR10M12), EC 1.3.1.10
   10-methyl-trans-dodec-2-enoyl-ACP + H+ + NADPH -> 10-methyl-dodecanoyl-ACP + NADP+  (cytosol)

57. 10-methyl-dodecanoyl-ACPmalonyl-[acyl-carrier-protein] C-acyltransferase (decarboxylating) (3OAS10M12), EC 2.3.1.41
   10-methyl-dodecanoyl-ACP + H+ + Malonyl-[acyl-carrier protein] -> 12-methyl-3-oxo-tetra-decanoyl-ACP + acyl carrier protein + CO2  (cytosol)
   Genes: g.27477.CDS.5916 and g.27477.CDS.5180

58. 12-methyl-3-oxo-tetra-decanoyl-ACPNADP+ oxidoreductase (3OAR12M14), EC 1.1.1.100
   12-methyl-3-oxo-tetra-decanoyl-ACP + H+ + NADPH <-> 12-methyl-3-hydroxy-tetra-decanoyl-ACP + NADP+  (cytosol)
   Genes: g.27477.CDS.6174 or g.27477.CDS.5080 or g.27477.CDS.5414 or g.27477.CDS.3628 or g.27477.CDS.1512 or g.27477.CDS.2197 or g.27477.CDS.593 or g.27477.CDS.2040 or g.27477.CDS.4476 or g.27477.CDS.1984 or g.27477.CDS.2315 or g.27477.CDS.6202 or g.27477.CDS.5720 or g.27477.CDS.5213 or g.27477.CDS.2390 or g.27477.CDS.4158 or g.27477.CDS.1774 or g.27477.CDS.4845 or g.27477.CDS.5645 or g.27477.CDS.1548 or g.27477.CDS.2636 or g.27477.CDS.3615 or g.27477.CDS.708 or g.27477.CDS.5233 or g.27477.CDS.2053 or g.27477.CDS.2806 or g.27477.CDS.5575 or g.27477.CDS.1847 or g.27477.CDS.5632 or g.27477.CDS.3270

59. 12-methyl-3-hydroxy-tetra-decanoyl-ACP hydro-lyase (3HAD12M14), EC 4.2.1.59
   12-methyl-3-hydroxy-tetra-decanoyl-ACP -> 12-methyl-trans-tetra-dec-2-enoyl-ACP + H2O  (cytosol)

60. 12-methyl-trans-tetra-dec-2-enoyl-ACPNAD+ oxidoreductase (A-specific) (EAR12M14x), EC 1.3.1.9
   12-methyl-trans-tetra-dec-2-enoyl-ACP + H+ + NADH -> 12-methyl-tetra-decanoyl-ACP + NAD+  (cytosol)

61. 12-methyl-tetra-decanoyl-ACPmalonyl-[acyl-carrier-protein] C-acyltransferase (decarboxylating) (3OAS12M14), EC 2.3.1.41
   12-methyl-tetra-decanoyl-ACP + H+ + Malonyl-[acyl-carrier protein] -> 14-methyl-3-oxo-hexa-decanoyl-ACP + acyl carrier protein + CO2  (cytosol)
   Genes: g.27477.CDS.5180 and g.27477.CDS.5916

62. 14-methyl-3-oxo-hexa-decanoyl-ACPNADP+ oxidoreductase (3OAR14M16), EC 1.1.1.100
   14-methyl-3-oxo-hexa-decanoyl-ACP + H+ + NADPH <-> 14-methyl-3-hydroxy-hexa-decanoyl-ACP + NADP+  (cytosol)
   Genes: g.27477.CDS.5720 or g.27477.CDS.6202 or g.27477.CDS.2315 or g.27477.CDS.1984 or g.27477.CDS.4476 or g.27477.CDS.2040 or g.27477.CDS.4158 or g.27477.CDS.2390 or g.27477.CDS.5213 or g.27477.CDS.2197 or g.27477.CDS.1512 or g.27477.CDS.3628 or g.27477.CDS.5414 or g.27477.CDS.5080 or g.27477.CDS.6174 or g.27477.CDS.593 or g.27477.CDS.5632 or g.27477.CDS.5575 or g.27477.CDS.1847 or g.27477.CDS.2806 or g.27477.CDS.2053 or g.27477.CDS.3270 or g.27477.CDS.3615 or g.27477.CDS.1548 or g.27477.CDS.2636 or g.27477.CDS.4845 or g.27477.CDS.1774 or g.27477.CDS.5645 or g.27477.CDS.5233 or g.27477.CDS.708

63. 14-methyl-3-hydroxy-hexa-decanoyl-ACP hydro-lyase (3HAD14M16), EC 4.2.1.59
   14-methyl-3-hydroxy-hexa-decanoyl-ACP -> 14-methyl-trans-hexa-dec-2-enoyl-ACP + H2O  (cytosol)

64. 14-methyl-trans-hexa-dec-2-enoyl-ACPNAD+ oxidoreductase (A-specific) (EAR14M16x), EC 1.3.1.9
   14-methyl-trans-hexa-dec-2-enoyl-ACP + H+ + NADH -> 14-methyl-hexa-decanoyl-ACP + NAD+  (cytosol)

65. 4-methyl-pentanoyl-ACPmalonyl-[acyl-carrier-protein] C-acyltransferase (decarboxylating) (3OAS4M5), EC 2.3.1.41
   4-methyl-pentanoyl-ACP + H+ + Malonyl-[acyl-carrier protein] -> 6-methyl-3-oxo-heptanoyl-ACP + acyl carrier protein + CO2  (cytosol)
   Genes: g.27477.CDS.5180 and g.27477.CDS.5916

66. 6-methyl-3-oxo-heptanoyl-ACPNADP+ oxidoreductase (3OAR6M7), EC 1.1.1.100
   6-methyl-3-oxo-heptanoyl-ACP + H+ + NADPH <-> 6-methyl-3-hydroxy-heptanoyl-ACP + NADP+  (cytosol)
   Genes: g.27477.CDS.2636 or g.27477.CDS.1548 or g.27477.CDS.4845 or g.27477.CDS.1774 or g.27477.CDS.5645 or g.27477.CDS.3615 or g.27477.CDS.708 or g.27477.CDS.5233 or g.27477.CDS.2053 or g.27477.CDS.2806 or g.27477.CDS.5632 or g.27477.CDS.1847 or g.27477.CDS.5575 or g.27477.CDS.3270 or g.27477.CDS.5414 or g.27477.CDS.5080 or g.27477.CDS.6174 or g.27477.CDS.2197 or g.27477.CDS.1512 or g.27477.CDS.3628 or g.27477.CDS.593 or g.27477.CDS.2315 or g.27477.CDS.1984 or g.27477.CDS.4476 or g.27477.CDS.2040 or g.27477.CDS.5720 or g.27477.CDS.6202 or g.27477.CDS.4158 or g.27477.CDS.2390 or g.27477.CDS.5213

67. 3-oxoacyl-[acyl-carrier-protein] synthase (n-C6:0) (3OAS60), EC 2.3.1.41
   Butyryl-ACP (n-C4:0ACP) + H+ + Malonyl-[acyl-carrier protein] -> 3-Oxohexanoyl-[acyl-carrier protein] + acyl carrier protein + CO2  (cytosol)
   Genes: g.27477.CDS.5916 and g.27477.CDS.5180

68. 3-oxoacyl-[acyl-carrier-protein] reductase (n-C6:0) (3OAR60), EC 1.1.1.100
   3-Oxohexanoyl-[acyl-carrier protein] + H+ + NADPH <-> (R)-3-Hydroxyhexanoyl-[acyl-carrier protein] + NADP+  (cytosol)
   Genes: g.27477.CDS.2053 or g.27477.CDS.2806 or g.27477.CDS.5632 or g.27477.CDS.5575 or g.27477.CDS.1847 or g.27477.CDS.3270 or g.27477.CDS.2636 or g.27477.CDS.1548 or g.27477.CDS.5645 or g.27477.CDS.1774 or g.27477.CDS.4845 or g.27477.CDS.3615 or g.27477.CDS.708 or g.27477.CDS.5233 or g.27477.CDS.2315 or g.27477.CDS.1984 or g.27477.CDS.4476 or g.27477.CDS.2040 or g.27477.CDS.5720 or g.27477.CDS.6202 or g.27477.CDS.4158 or g.27477.CDS.5213 or g.27477.CDS.2390 or g.27477.CDS.5414 or g.27477.CDS.5080 or g.27477.CDS.6174 or g.27477.CDS.1512 or g.27477.CDS.2197 or g.27477.CDS.3628 or g.27477.CDS.593

69. 6-methyl-heptanoyl-ACPmalonyl-[acyl-carrier-protein] C-acyltransferase (decarboxylating) (3OAS6M7), EC 2.3.1.41
   6-methyl-heptanoyl-ACP + H+ + Malonyl-[acyl-carrier protein] -> 8-methyl-3-oxo-nonanoyl-ACP + acyl carrier protein + CO2  (cytosol)
   Genes: g.27477.CDS.5180 and g.27477.CDS.5916

70. 8-methyl-3-oxo-nonanoyl-ACPNADP+ oxidoreductase (3OAR8M9), EC 1.1.1.100
   8-methyl-3-oxo-nonanoyl-ACP + H+ + NADPH <-> 8-methyl-3-hydroxy-nonanoyl-ACP + NADP+  (cytosol)
   Genes: g.27477.CDS.3615 or g.27477.CDS.1548 or g.27477.CDS.2636 or g.27477.CDS.4845 or g.27477.CDS.1774 or g.27477.CDS.5645 or g.27477.CDS.5233 or g.27477.CDS.708 or g.27477.CDS.5632 or g.27477.CDS.5575 or g.27477.CDS.1847 or g.27477.CDS.2806 or g.27477.CDS.2053 or g.27477.CDS.3270 or g.27477.CDS.1512 or g.27477.CDS.2197 or g.27477.CDS.3628 or g.27477.CDS.5414 or g.27477.CDS.6174 or g.27477.CDS.5080 or g.27477.CDS.593 or g.27477.CDS.5720 or g.27477.CDS.6202 or g.27477.CDS.1984 or g.27477.CDS.4476 or g.27477.CDS.2315 or g.27477.CDS.2040 or g.27477.CDS.4158 or g.27477.CDS.5213 or g.27477.CDS.2390

71. 3-oxoacyl-[acyl-carrier-protein] synthase (n-C8:0) (3OAS80), EC 2.3.1.41
   H+ + Hexanoyl-ACP (n-C6:0ACP) + Malonyl-[acyl-carrier protein] -> 3-Oxooctanoyl-[acyl-carrier protein] + acyl carrier protein + CO2  (cytosol)
   Genes: g.27477.CDS.5180 and g.27477.CDS.5916

72. 3-oxoacyl-[acyl-carrier-protein] reductase (n-C8:0) (3OAR80), EC 1.1.1.100
   3-Oxooctanoyl-[acyl-carrier protein] + H+ + NADPH <-> (R)-3-Hydroxyoctanoyl-[acyl-carrier protein] + NADP+  (cytosol)
   Genes: g.27477.CDS.708 or g.27477.CDS.5233 or g.27477.CDS.1548 or g.27477.CDS.2636 or g.27477.CDS.1774 or g.27477.CDS.5645 or g.27477.CDS.4845 or g.27477.CDS.3615 or g.27477.CDS.3270 or g.27477.CDS.2053 or g.27477.CDS.2806 or g.27477.CDS.5632 or g.27477.CDS.5575 or g.27477.CDS.1847 or g.27477.CDS.593 or g.27477.CDS.5414 or g.27477.CDS.6174 or g.27477.CDS.5080 or g.27477.CDS.1512 or g.27477.CDS.2197 or g.27477.CDS.3628 or g.27477.CDS.4158 or g.27477.CDS.5213 or g.27477.CDS.2390 or g.27477.CDS.2315 or g.27477.CDS.1984 or g.27477.CDS.4476 or g.27477.CDS.2040 or g.27477.CDS.6202 or g.27477.CDS.5720

73. 8-methyl-nonanoyl-ACPmalonyl-[acyl-carrier-protein] C-acyltransferase (decarboxylating) (3OAS8M9), EC 2.3.1.41
   8-methyl-nonanoyl-ACP + H+ + Malonyl-[acyl-carrier protein] -> 10-methyl-3-oxo-undecanoyl-ACP + acyl carrier protein + CO2  (cytosol)
   Genes: g.27477.CDS.5180 and g.27477.CDS.5916

74. 10-methyl-3-oxo-undecanoyl-ACPNADP+ oxidoreductase (3OAR10M11), EC 1.1.1.100
   10-methyl-3-oxo-undecanoyl-ACP + H+ + NADPH <-> 10-methyl-3-hydroxy-undecanoyl-ACP + NADP+  (cytosol)
   Genes: g.27477.CDS.5213 or g.27477.CDS.2390 or g.27477.CDS.4158 or g.27477.CDS.2040 or g.27477.CDS.4476 or g.27477.CDS.1984 or g.27477.CDS.2315 or g.27477.CDS.6202 or g.27477.CDS.5720 or g.27477.CDS.593 or g.27477.CDS.5080 or g.27477.CDS.6174 or g.27477.CDS.5414 or g.27477.CDS.3628 or g.27477.CDS.1512 or g.27477.CDS.2197 or g.27477.CDS.3270 or g.27477.CDS.2806 or g.27477.CDS.2053 or g.27477.CDS.5575 or g.27477.CDS.1847 or g.27477.CDS.5632 or g.27477.CDS.708 or g.27477.CDS.5233 or g.27477.CDS.4845 or g.27477.CDS.1774 or g.27477.CDS.5645 or g.27477.CDS.2636 or g.27477.CDS.1548 or g.27477.CDS.3615

75. enoyl-[acyl-carrier-protein] reductase (NADH) (n-C12:1) (EAR121x), EC 1.3.1.9
   H+ + NADH + trans-3-cis-5-dodecenoyl-[acyl-carrier protein] -> cis-dodec-5-enoyl-[acyl-carrier protein] (n-C12:1) + NAD+  (cytosol)

76. 3-hydroxyacyl-CoA dehydratase (3-hydroxyisobutyryl-CoA) (ECOAH12), EC 4.2.1.17
   2-Methylprop-2-enoyl-CoA + H2O -> (S)-3-Hydroxyisobutyryl-CoA  (cytosol)
   Genes: g.27477.CDS.2593 or g.27477.CDS.5290 or g.27477.CDS.2216 or g.27477.CDS.2448

77. 2-Methylprop-2-enoyl-CoA (2-Methylbut-2-enoyl-CoA) (ECOAH9), EC 4.2.1.17
   2-methylcrotonoyl-CoA(4-) + H2O <-> (2S,3S)-3-hydroxy-2-methylbutanoyl-CoA(4-)  (cytosol)
   Genes: g.27477.CDS.2216 or g.27477.CDS.2448 or g.27477.CDS.2593 or g.27477.CDS.5290

78. 3-hydroxyacyl-CoA dehydrogenase (2-Methylacetoacetyl-CoA) (HACD9), EC 1.1.1.35
   (2S,3S)-3-hydroxy-2-methylbutanoyl-CoA(4-) + NAD+ <-> 2-methylacetoacetyl-CoA(4-) + H+ + NADH  (cytosol)
   Genes: (g.27477.CDS.3847 and unknown gene) or g.27477.CDS.3847

79. fatty-acid--CoA ligase (tetradecanoate) (FACOAL140)
   ATP + CoA + tetradecanoate (n-C14:0) <-> AMP + Diphosphate + Tetradecanoyl-CoA (n-C14:0CoA)  (cytosol)
   Genes: g.27477.CDS.4567 or g.27477.CDS.2584 or g.27477.CDS.3366 or g.27477.CDS.2570 or g.27477.CDS.2877 or g.27477.CDS.1620 or g.27477.CDS.6061

80. C160 Fatty Acid Activation (FACOAL160i), EC 6.2.1.3
   ATP + CoA + Hexadecanoate (n-C16:0) -> AMP + Palmitoyl-CoA (n-C16:0CoA) + Diphosphate  (cytosol)
   Genes: g.27477.CDS.4567 or g.27477.CDS.2584 or g.27477.CDS.2877 or g.27477.CDS.2570 or g.27477.CDS.3366 or g.27477.CDS.1620 or g.27477.CDS.6061

81. Fatty-Acid- Coenzyme A Ligase (Hexadecenoate) (FACOAL161)
   ATP + CoA + Hexadecenoate (n-C16:1) <-> AMP + Hexadecenoyl-CoA (n-C16:1CoA) + Diphosphate  (cytosol)
   Genes: g.27477.CDS.4567 or g.27477.CDS.2584 or g.27477.CDS.2570 or g.27477.CDS.2877 or g.27477.CDS.3366 or g.27477.CDS.1620 or g.27477.CDS.6061

82. C180 Fatty Acid Activation (FACOAL180i), EC 6.2.1.3
   ATP + CoA + octadecanoate (n-C18:0) -> AMP + Diphosphate + Stearoyl-CoA (n-C18:0CoA)  (cytosol)
   Genes: g.27477.CDS.1620 or g.27477.CDS.6061 or g.27477.CDS.4567 or g.27477.CDS.2584 or g.27477.CDS.2570 or g.27477.CDS.2877 or g.27477.CDS.3366

83. C181 Fatty Acid Activation (FACOAL181i), EC 6.2.1.3
   ATP + CoA + octadecenoate (n-C18:1) -> AMP + Octadecenoyl-CoA (n-C18:1CoA) + Diphosphate  (cytosol)
   Genes: g.27477.CDS.6061 or g.27477.CDS.1620 or g.27477.CDS.2584 or g.27477.CDS.2877 or g.27477.CDS.2570 or g.27477.CDS.3366 or g.27477.CDS.4567

84. fatty-acid--CoA ligase (ANTEISO15) (FACOALAI15), EC 6.2.1.3
   ATP + CoA + Fatty acid (Anteiso-C15:0) <-> fa4coa,Anteiso-C15:0 CoA Anteisopentadecanoyl-CoA + AMP + Diphosphate  (cytosol)
   Genes: g.27477.CDS.3366 or g.27477.CDS.2570 or g.27477.CDS.2877 or g.27477.CDS.2584 or g.27477.CDS.4567 or g.27477.CDS.6061 or g.27477.CDS.1620

85. fatty-acid--CoA ligase (ANTEISO17) (FACOALAI17), EC 6.2.1.3
   ATP + CoA + Fatty acid (Anteiso-C17:0) <-> fa12coa,Anteiso-C17:0 CoA Anteisoheptadecanoyl-CoA + AMP + Diphosphate  (cytosol)
   Genes: g.27477.CDS.2584 or g.27477.CDS.3366 or g.27477.CDS.2570 or g.27477.CDS.2877 or g.27477.CDS.4567 or g.27477.CDS.6061 or g.27477.CDS.1620

86. fatty-acid--CoA ligase (ISO14) (FACOALI14), EC 6.2.1.3
   ATP + CoA + Fatty acid (Iso-C14:0) <-> AMP + fa1coa,Iso-C14:0 CoA Isotetradecanoyl-CoA + Diphosphate  (cytosol)
   Genes: g.27477.CDS.2584 or g.27477.CDS.2570 or g.27477.CDS.2877 or g.27477.CDS.3366 or g.27477.CDS.4567 or g.27477.CDS.6061 or g.27477.CDS.1620

87. fatty-acid--CoA ligase (ISO15) (FACOALI15), EC 6.2.1.3
   ATP + CoA + Fatty acid (Iso-C15:0) <-> AMP + fa3coa,Iso-C15:0 CoA Isopentadecanoyl-CoA + Diphosphate  (cytosol)
   Genes: g.27477.CDS.4567 or g.27477.CDS.2584 or g.27477.CDS.2877 or g.27477.CDS.2570 or g.27477.CDS.3366 or g.27477.CDS.1620 or g.27477.CDS.6061

88. fatty-acid--CoA ligase (ISO16) (FACOALI16), EC 6.2.1.3
   ATP + CoA + Fatty acid (iso-C16:0) <-> AMP + fa6coa,Iso-C16:0 CoA Isohexadecanoyl-CoA + Diphosphate  (cytosol)
   Genes: g.27477.CDS.2877 or g.27477.CDS.2570 or g.27477.CDS.3366 or g.27477.CDS.2584 or g.27477.CDS.4567 or g.27477.CDS.6061 or g.27477.CDS.1620

89. fatty-acid--CoA ligase (ISO17) (FACOALI17), EC 6.2.1.3
   ATP + CoA + Fatty acid (Iso-C17:0) <-> AMP + fa11coa, Iso-C17:0 CoA Isoheptadecanoyl-CoA + Diphosphate  (cytosol)
   Genes: g.27477.CDS.1620 or g.27477.CDS.6061 or g.27477.CDS.4567 or g.27477.CDS.2570 or g.27477.CDS.2877 or g.27477.CDS.3366 or g.27477.CDS.2584

90. 3-hydroxyacyl-CoA dehydrogenase (acetoacetyl-CoA) (HACD1), EC 1.1.1.35
   Acetoacetyl-CoA + H+ + NADH <-> (S)-3-hydroxybutanoyl-CoA(4-) + NAD+  (cytosol)
   Genes: (unknown gene and g.27477.CDS.3847) or g.27477.CDS.3847

91. 3-hydroxyacyl-CoA dehydratase (3-hydroxybutanoyl-CoA) (ECOAH1), EC 4.2.1.17
   (S)-3-hydroxybutanoyl-CoA(4-) <-> crotonoyl-CoA(4-) + H2O  (cytosol)
   Genes: g.27477.CDS.2448 or g.27477.CDS.2216 or g.27477.CDS.5290 or g.27477.CDS.2593

92. 3-hydroxyacyl-CoA dehydrogenase (3-oxohexanoyl-CoA) (HACD2), EC 1.1.1.35
   3-Oxohexanoyl-CoA + H+ + NADH <-> (S)-3-Hydroxyhexanoyl-CoA + NAD+  (cytosol)
   Genes: (g.27477.CDS.3847 and unknown gene) or g.27477.CDS.3847

93. 3-hydroxyacyl-CoA dehydrogenase (3-oxooctanoyl-CoA) (HACD3), EC 1.1.1.35
   3-Oxooctanoyl-CoA + H+ + NADH <-> (S)-3-Hydroxyoctanoyl-CoA + NAD+  (cytosol)
   Genes: (unknown gene and g.27477.CDS.3847) or g.27477.CDS.3847

94. 3-hydroxyacyl-CoA dehydratase (3-hydroxyoctanoyl-CoA) (ECOAH3), EC 4.2.1.17
   (S)-3-Hydroxyoctanoyl-CoA <-> H2O + trans-Oct-2-enoyl-CoA  (cytosol)
   Genes: g.27477.CDS.2216 or g.27477.CDS.2448 or g.27477.CDS.2593 or g.27477.CDS.5290

95. 3-hydroxyacyl-CoA dehydrogenase (3-oxodecanoyl-CoA) (HACD4), EC 1.1.1.35
   3-Oxodecanoyl-CoA + H+ + NADH <-> (S)-3-Hydroxydecanoyl-CoA + NAD+  (cytosol)
   Genes: (g.27477.CDS.3847 and unknown gene) or g.27477.CDS.3847

96. 3-hydroxyacyl-CoA dehydratase (3-hydroxydecanoyl-CoA) (ECOAH4), EC 4.2.1.17
   (S)-3-Hydroxydecanoyl-CoA <-> trans-Dec-2-enoyl-CoA + H2O  (cytosol)
   Genes: g.27477.CDS.5290 or g.27477.CDS.2593 or g.27477.CDS.2216 or g.27477.CDS.2448

97. 3-hydroxyacyl-CoA dehydrogenase (3-oxododecanoyl-CoA) (HACD5), EC 1.1.1.35
   3-Oxododecanoyl-CoA + H+ + NADH <-> (S)-3-Hydroxydodecanoyl-CoA + NAD+  (cytosol)
   Genes: (unknown gene and g.27477.CDS.3847) or g.27477.CDS.3847

98. 3-hydroxyacyl-CoA dehydratase (3-hydroxydodecanoyl-CoA) (ECOAH5), EC 4.2.1.17
   (S)-3-Hydroxydodecanoyl-CoA <-> trans-Dodec-2-enoyl-CoA + H2O  (cytosol)
   Genes: g.27477.CDS.2448 or g.27477.CDS.2216 or g.27477.CDS.2593 or g.27477.CDS.5290

99. 3-hydroxyacyl-CoA dehydrogenase (3-oxotetradecanoyl-CoA) (HACD6), EC 1.1.1.35
   3-Oxotetradecanoyl-CoA + H+ + NADH <-> (S)-3-Hydroxytetradecanoyl-CoA + NAD+  (cytosol)
   Genes: (g.27477.CDS.3847 and unknown gene) or g.27477.CDS.3847

100. 3-hydroxyacyl-CoA dehydratase (3-hydroxytetradecanoyl-CoA) (ECOAH6), EC 4.2.1.17
   (S)-3-Hydroxytetradecanoyl-CoA <-> H2O + trans-Tetradec-2-enoyl-CoA  (cytosol)
   Genes: g.27477.CDS.2593 or g.27477.CDS.5290 or g.27477.CDS.2216 or g.27477.CDS.2448

101. 3-hydroxyacyl-CoA dehydrogenase (3-oxohexadecanoyl-CoA) (HACD7), EC 1.1.1.35
   3-oxopalmitoyl-CoA(4-) + H+ + NADH <-> (S)-3-Hydroxyhexadecanoyl-CoA + NAD+  (cytosol)
   Genes: (g.27477.CDS.3847 and unknown gene) or g.27477.CDS.3847

102. 3-hydroxyacyl-CoA dehydratase (3-hydroxyhexadecanoyl-CoA) (ECOAH7), EC 4.2.1.17
   (S)-3-Hydroxyhexadecanoyl-CoA <-> H2O + trans-Hexadec-2-enoyl-CoA  (cytosol)
   Genes: g.27477.CDS.2593 or g.27477.CDS.5290 or g.27477.CDS.2216 or g.27477.CDS.2448

103. 3-hydroxyadipyl-CoA dehydrogenase (NADH) (HADPCOADH3), EC 1.1.1.35
   (3S)-3-Hydroxyadipyl-CoA + NAD+ -> H+ + NADH + 3-Oxoadipyl-CoA  (cytosol)
   Genes: (g.27477.CDS.3847 and unknown gene) or g.27477.CDS.3847

104. beta-ketoacyl-ACP synthase (KAS14), EC 2.3.1.41
   Acetyl-ACP + H+ + Malonyl-[acyl-carrier protein] -> acyl carrier protein + Acetoacetyl-ACP + CO2  (cytosol)
   Genes: g.27477.CDS.5180 and g.27477.CDS.5916

105. 3-oxoacyl-[acyl-carrier-protein] reductase (n-C4:0) (3OAR40), EC 1.1.1.100
   Acetoacetyl-ACP + H+ + NADPH <-> (3R)-3-Hydroxyacyl-[acyl-carrier protein] + NADP+  (cytosol)
   Genes: g.27477.CDS.3615 or g.27477.CDS.4845 or g.27477.CDS.1774 or g.27477.CDS.5645 or g.27477.CDS.2636 or g.27477.CDS.1548 or g.27477.CDS.5233 or g.27477.CDS.708 or g.27477.CDS.1847 or g.27477.CDS.5575 or g.27477.CDS.5632 or g.27477.CDS.2806 or g.27477.CDS.2053 or g.27477.CDS.3270 or g.27477.CDS.3628 or g.27477.CDS.1512 or g.27477.CDS.2197 or g.27477.CDS.6174 or g.27477.CDS.5080 or g.27477.CDS.5414 or g.27477.CDS.593 or g.27477.CDS.6202 or g.27477.CDS.5720 or g.27477.CDS.2040 or g.27477.CDS.4476 or g.27477.CDS.1984 or g.27477.CDS.2315 or g.27477.CDS.2390 or g.27477.CDS.5213 or g.27477.CDS.4158